Methionine biosynthesis in Kyrpidia tusciae DSM 2912

Genome GCF_000092905.1 (Bacilli); 8 of 10 orthologous groups present.

- ThrA, Homoserine dehydrogenase (COG0460; EC 1.1.1.3): BTUS_RS04735 (WP_013074971.1, 431 aa)
- MetC, Cystathionine gamma-synthase (COG0626; EC 2.5.1.48): BTUS_RS10490 (WP_013076055.1, 393 aa)
- MET2, Homoserine O-acetyltransferase (COG2021; EC 2.3.1.31): BTUS_RS03205 (WP_245543356.1, 383 aa)
- MET17, O-acetylhomoserine sulfhydrylase (COG2873; EC 2.5.1.49): BTUS_RS03830 (WP_013074810.1, 429 aa)
- MetE, Methionine synthase II (cobalamin-independent) (COG0620; EC 2.1.1.14): BTUS_RS13570 (WP_013076641.1, 354 aa), BTUS_RS18970 (WP_013076640.1, 147 aa)
- MetH1, Methionine synthase I (cobalamin-dependent), methyltransferase domain (COG0646; EC 2.1.1.13): BTUS_RS01655 (WP_013074393.1, 1159 aa)
- MetH2, Methionine synthase I, cobalamin-binding domain (COG1410; EC 2.1.1.13): BTUS_RS01655 (WP_013074393.1, 1159 aa)
- MetK, S-adenosylmethionine synthetase (COG0192; EC 2.5.1.6): BTUS_RS14990 (WP_013076911.1, 402 aa)
Not found in this genome: MetA (COG1897), MetK2 (COG1812)
